Organism: Oryzias javanicus. Proteins placed by automatic annotation (unreviewed entries).

Member: tRNA carboxymethyluridine synthase (EC 2.3.1.311). Genes: OJAV_G00231570 (A0A3S2TV44)
  uridine(34) in tRNA + acetyl-CoA + S-adenosyl-L-methionine + H2O = 5-(carboxymethyl)uridine(34) in tRNA + 5'-deoxyadenosine + L-methionine + CoA + 2 H(+) [RHEA:61020]
Other members. Genes: OJAV_G00023910 (A0A3S2N5L7), URM1 (OJAV_G00118970, A0A3S2PFS5), OJAV_G00181960 (A0A437CCM7), OJAV_G00163740 (A0A437CKB5), OJAV_G00112840 (A0A437CWF6), CTU1 (OJAV_G00093270, A0A437D101)

Pathway: 5-methoxycarbonylmethyl-2-thiouridine-tRNA biosynthesis (trna modification) in Oryzias javanicus.
